# Cytoskeleton in muscle cells - Phodopus roborovskii (desert hamster)
KEGG pathway prob04820
Organism: Phodopus roborovskii (desert hamster) (Eukaryotes > Animals > Mammals > Rodents)
Derived from the reference map by orthology, which does not show that the pathway is active here.
Class: Cellular Processes > Cell motility

[Genes]
Ampd2 (127216865): AMP deaminase 2 isoform X1 [K01490; EC 3.5.4.6]
127219691: LOW QUALITY PROTEIN: AMP deaminase 1-like [K01490; EC 3.5.4.6]
Ampd3 (127228195): AMP deaminase 3 isoform X1 [K01490; EC 3.5.4.6]
Ampd1 (127232821): AMP deaminase 1 [K01490; EC 3.5.4.6]
Atp1a4 (127223286): sodium/potassium-transporting ATPase subunit alpha-4 [K01539; EC 7.2.2.13]
127223608: sodium/potassium-transporting ATPase subunit alpha-2 [K01539; EC 7.2.2.13]
Atp1a1 (127232592): sodium/potassium-transporting ATPase subunit alpha-1 [K01539; EC 7.2.2.13]
Atp1a3 (127238563): sodium/potassium-transporting ATPase subunit alpha-3 isoform X1 [K01539; EC 7.2.2.13]
Atp1b4 (127217408): protein ATP1B4 [K01540]
Atp1b2 (127219062): sodium/potassium-transporting ATPase subunit beta-2 [K01540]
Atp1b1 (127223511): sodium/potassium-transporting ATPase subunit beta-1 [K01540]
Atp1b3 (127238322): sodium/potassium-transporting ATPase subunit beta-3 [K01540]
Eno2 (127213041): gamma-enolase [K01689; EC 4.2.1.11]
Eno1 (127213410): alpha-enolase isoform X1 [K01689; EC 4.2.1.11]
127217647: alpha-enolase [K01689; EC 4.2.1.11]
Eno3 (127218992): beta-enolase [K01689; EC 4.2.1.11]
127219170: alpha-enolase-like [K01689; EC 4.2.1.11]
127222855: alpha-enolase-like [K01689; EC 4.2.1.11]
127230139: alpha-enolase-like [K01689; EC 4.2.1.11]
Fmn2 (127223654): formin 2 [K02184]
Daam1 (127230670): dishevelled associated activator of morphogenesis [K04512]
Daam2 (127236517): dishevelled associated activator of morphogenesis [K04512]
Comp (127217192): thrombospondin 2/3/4/5 [K04659]
Thbs4 (127221068): thrombospondin 2/3/4/5 [K04659]
Thbs3 (127232611): thrombospondin 2/3/4/5 [K04659]
Thbs2 (127237624): thrombospondin 2/3/4/5 [K04659]
Dcn (127237920): decorin [K04660]
Lama2 (127215088): laminin, alpha 1/2 [K05637]
Lama1 (127226776): laminin, alpha 1/2 [K05637]
127214100: actin beta/gamma 1 [K05692]
127214101: actin beta/gamma 1 [K05692]
127217780: actin beta/gamma 1 [K05692]
Actg1 (127220241): actin, cytoplasmic 2 [K05692]
127234394: actin beta/gamma 1 [K05692]
127234395: actin beta/gamma 1 [K05692]
127234396: actin beta/gamma 1 [K05692]
Actb (127237213): actin, cytoplasmic 1 isoform X1 [K05692]
127237366: actin beta/gamma 1 [K05692]
Vcl (127214118): vinculin [K05700]
Fn1 (127226413): fibronectin 1 [K05717]
Itgb1 (127234596): integrin beta-1 [K05719]
Myl1 (127226398): myosin light chain 1/3, skeletal muscle isoform isoform X1 [K05738]
127234275: diaphanous 1 [K05740]
Diaph2 (127218127): diaphanous 2 [K05741]
127218258: diaphanous 2 [K05741]
Diaph3 (127230142): diaphanous 3 [K05745]
Tnnc1 (127236854): troponin C, slow skeletal and cardiac muscles [K05865]
Sptan1 (127222702): spectrin alpha, non-erythrocytic (fodrin) [K06114]
Sptbn1 (127217756): spectrin beta, non-erythrocytic 1/4/5 [K06115]
Sptbn5 (127221278): spectrin beta, non-erythrocytic 1/4/5 [K06115]
Sptbn4 (127238363): spectrin beta, non-erythrocytic 1/4/5 [K06115]
Col1a2 (127216472): collagen alpha-2(I) chain [K06236]
Col1a1 (127236235): collagen alpha-1(I) chain isoform X1 [K06236]
Col4a5 (127217140): collagen alpha-5(IV) chain [K06237]
Col4a6 (127217145): collagen alpha-6(IV) chain [K06237]
Col4a2 (127220246): collagen alpha-2(IV) chain [K06237]
Col4a1 (127220247): collagen alpha-1(IV) chain [K06237]
Col4a3 (127226502): collagen alpha-3(IV) chain [K06237]
Col4a4 (127226503): collagen alpha-4(IV) chain [K06237]
127213200: collagen type VI alpha [K06238]
Col6a2 (127224130): collagen alpha-2(VI) chain isoform X1 [K06238]
Col6a1 (127224131): collagen alpha-1(VI) chain [K06238]
Col6a3 (127226683): collagen alpha-3(VI) chain [K06238]
Col6a5 (127237417): collagen alpha-5(VI) chain [K06238]
Col6a6 (127237428): LOW QUALITY PROTEIN: collagen alpha-6(VI) chain [K06238]
Agrn (127213481): agrin [K06254]
Hspg2 (127213214): basement membrane-specific heparan sulfate proteoglycan core protein [K06255]
Sdc1 (127220021): syndecan 1 [K06257]
Dag1 (127236646): dystroglycan 1 [K06265]
Tln1 (127224587): talin [K06271]
Tln2 (127231932): talin [K06271]
Zyx (127214242): zyxin [K06273]
Itga2b (127217149): integrin alpha-IIb [K06476]
Itga1 (127221141): integrin alpha-1 [K06480]
Itga2 (127221163): integrin alpha-2 [K06481]
Itga3 (127236765): integrin alpha-3 isoform X1 [K06482]
Itga4 (127222361): integrin alpha-4 [K06483]
Itga5 (127226174): integrin alpha-5 [K06484]
Itga6 (127222422): integrin alpha-6 isoform X1 [K06485]
Itgav (127222344): integrin alpha V [K06487]
Itgb3 (127217777): integrin beta-3 [K06493]
Itgb4 (127219285): integrin beta 4 [K06525]
Itga7 (127215602): integrin alpha 7 [K06583]
127215285: integrin alpha 8 [K06584]
Itga8 (127237501): integrin alpha 8 [K06584]
Itga9 (127235045): integrin alpha 9 [K06585]
Itga10 (127232685): integrin alpha 10 [K06586]
Itga11 (127231858): integrin alpha 11 [K06587]
Itgb5 (127227102): integrin beta 5 [K06588]
Itgb6 (127222487): integrin beta 6 [K06589]
Itgb7 (127226129): integrin beta 7 [K06590]
Itgb8 (127216933): integrin beta 8 [K06591]
Vcan (127221049): versican core protein [K06793]
Fbn1 (127221522): fibrillin 1 [K06825]
Nid2 (127214146): nidogen (entactin) [K06826]
Nid1 (127229764): nidogen (entactin) [K06826]
Dsg2 (127234971): desmoglein 2 [K07597]
Dsc2 (127234930): desmocollin 2 [K07601]
127215288: vimentin [K07606]
Vim (127237543): vimentin [K07606]
Des (127226468): desmin [K07610]
Lmnb2 (127216559): lamin B [K07611]
Lmnb1 (127234123): lamin B [K07611]
Bgn (127217332): biglycan [K08118]
Col9a3 (127222609): LOW QUALITY PROTEIN: collagen alpha-3(IX) chain [K08131]
Col9a2 (127225301): collagen alpha-2(IX) chain [K08131]
Col9a1 (127236721): collagen alpha-1(IX) chain [K08131]
Capn3 (127221592): calpain-3 [K08573; EC 3.4.22.54]
Ank2 (127223053): ankyrin-2 [K09255]
Ank3 (127224076): ankyrin-3 [K09259]
Tpm3 (127233030): tropomyosin alpha-3 chain isoform X1 [K09290]
Csrp3 (127213680): cysteine and glycine-rich protein [K09377]
127236408: cysteine and glycine-rich protein [K09377]
Csrp2 (127237971): cysteine and glycine-rich protein [K09377]
Jup (127216022): junction plakoglobin [K10056]
Myl2 (127216106): myosin regulatory light chain 2, ventricular/cardiac muscle isoform [K10351]
Myh14 (127213908): myosin-14 isoform X1 [K10352]
Myh10 (127219092): myosin-10 isoform X1 [K10352]
Myh9 (127225735): myosin-9 [K10352]
Myh11 (127238219): myosin-11 isoform X1 [K10352]
Acta1 (127234740): actin, alpha skeletal muscle [K10354]
Capza3 (127212863): F-actin-capping protein subunit alpha-3 [K10364]
Capza2 (127215338): F-actin-capping protein subunit alpha-2 [K10364]
Capza1 (127232991): F-actin-capping protein subunit alpha-1 [K10364]
Capzb (127213175): F-actin-capping protein subunit beta isoform X1 [K10365]
Tmod1 (127224642): tropomodulin [K10370]
Tmod3 (127231985): tropomodulin [K10370]
Tmod2 (127231986): tropomodulin [K10370]
Tmod4 (127232793): tropomodulin [K10370]
Tnni1 (127221308): troponin I, slow skeletal muscle [K10371]
Tnnt1 (127238680): troponin T, slow skeletal muscle isoform X1 [K10372]
127227426: tropomyosin alpha-1 chain-like [K10373]
Tpm1 (127231930): tropomyosin alpha-1 chain isoform X1 [K10373]
Tpm2 (127224597): tropomyosin beta chain isoform X1 [K10374]
Tpm4 (127217265): tropomyosin alpha-4 chain [K10375]
Dsp (127229329): desmoplakin [K10381]
Plec (127225675): plectin [K10388]
Trim54 (127220087): tripartite motif-containing protein 54 [K10653]
Trim55 (127231545): tripartite motif-containing protein 55 [K10654]
Trim63 (127213339): E3 ubiquitin-protein ligase TRIM63 [K10655; EC 2.3.2.27]
Tnnc2 (127223763): troponin C, skeletal muscle [K12042]
Tnni2 (127227816): troponin I, fast skeletal muscle [K12043]
Tnni3 (127238799): troponin I, cardiac muscle [K12044]
Tnnt2 (127221319): troponin T, cardiac muscle [K12045]
Tnnt3 (127228560): troponin T, fast skeletal muscle isoform X1 [K12046]
Actc1 (127221770): actin, alpha cardiac muscle 1 [K12314]
Actg2 (127235578): actin, gamma-enteric smooth muscle [K12315]
Mybpc1 (127237921): myosin-binding protein C, slow-type [K12557]
Mybpc2 (127213765): myosin-binding protein C, fast-type [K12558]
Sgcd (127219383): delta-sarcoglycan [K12563]
Sgcg (127230306): gamma-sarcoglycan [K12564]
Sgca (127236474): alpha-sarcoglycan [K12565]
Sgcb (127232311): beta-sarcoglycan [K12566]
Ttn (127222376): titin [K12567; EC 2.7.11.1]
Mybpc3 (127222252): myosin-binding protein C, cardiac-type [K12568]
Emd (127217368): emerin [K12569]
Lmna (127232983): lamin A/C [K12641]
Pkp2 (127226879): plakophilin 2 [K12642]
Myl3 (127235944): myosin light chain 3 [K12749]
Myl4 (127221500): myosin light chain 4 [K12750]
Myl7 (127233878): myosin regulatory light chain 2, atrial isoform [K12754]
Myl9 (127224759): myosin regulatory light polypeptide 9 [K12755]
Myl11 (127228373): myosin regulatory light chain 11 [K12758]
Eln (127236892): elastin isoform X1 [K14211]
Fhl1 (127218106): four and a half LIM domains protein 1 [K14365]
127237836: four and a half LIM domains protein 1 [K14365]
Fhl2 (127236544): four and a half LIM domains protein 2 [K14380]
Sdc3 (127225443): syndecan 3 [K16337]
Sdc4 (127223904): syndecan 4 [K16338]
Thbs1 (127221659): thrombospondin 1 [K16857]
Fbln1 (127225907): fibulin 1/2 [K17307]
Fbln2 (127236035): fibulin 1/2 [K17307]
Obscn (127219226): obscurin [K17531; EC 2.7.11.1]
127230396: myosin-6 [K17751]
127230410: myosin-7 [K17751]
Neb (127221890): nebulin [K18267]
Syne1 (127237635): nesprin-1 [K19326]
Syne2 (127230702): nesprin-2 [K19346]
Sun2 (127225786): SUN domain-containing protein 1/2 [K19347]
Sun1 (127237267): SUN domain-containing protein 1/2 [K19347]
Lbr (127223712): delta(14)-sterol reductase LBR [K19532; EC 1.3.1.70]
Col3a1 (127226191): collagen alpha-1(III) chain isoform X1 [K19720]
Col5a1 (127222669): collagen alpha-1(V) chain isoform X1 [K19721]
Col11a1 (127223119): collagen alpha-1(XI) chain [K19721]
Col11a2 (127224271): collagen alpha-2(XI) chain [K19721]
Col27a1 (127224774): collagen alpha-1(XXVII) chain isoform X1 [K19721]
Col5a2 (127226193): collagen alpha-2(V) chain [K19721]
Col24a1 (127229793): collagen alpha-1(XXIV) chain [K19721]
Col5a3 (127231254): collagen alpha-3(V) chain [K19721]
Pdlim7 (127229187): PDZ and LIM domain protein 5/6/7 [K19867]
Pdlim5 (127229495): PDZ and LIM domain protein 5/6/7 [K19867]
Ldb3 (127238320): PDZ and LIM domain protein 5/6/7 [K19867]
Myot (127234170): myotilin [K19875]
Tcap (127215347): telethonin [K19879]
Actn3 (127228662): actinin alpha 2/3 [K21073]
Actn2 (127229774): actinin alpha 2/3 [K21073]
Ankrd1 (127233221): ankyrin repeat domain-containing protein 1 [K21433]
Ankrd23 (127236596): ankyrin repeat domain-containing protein 23 [K21438]
Syne3 (127231115): nesprin-3 [K21761]
Mypn (127224054): myopalladin [K22028]
Lmod2 (127215363): leiomodin [K22030]
Lmod3 (127236074): leiomodin [K22030]
Lmod1 (127236427): leiomodin [K22030]
Sspn (127213082): sarcospan [K22194]
Fbn2 (127234041): fibrillin 2/3 [K23342]
Pdlim4 (127219284): PDZ and LIM domain protein 1/2/3/4 [K23353]
Pdlim3 (127220525): PDZ and LIM domain protein 1/2/3/4 [K23353]
127226521: PDZ and LIM domain protein 1/2/3/4 [K23353]
Pdlim2 (127230214): PDZ and LIM domain protein 1/2/3/4 [K23353]
Pdlim1 (127233281): PDZ and LIM domain protein 1/2/3/4 [K23353]
Sptbn2 (127228656): spectrin beta, non-erythrocytic 2 [K23932]
Fmnl1 (127216801): formic-like protein [K23957]
Fmnl2 (127222515): formic-like protein [K23957]
Fmnl3 (127226060): formic-like protein [K23957]
Inf2 (127231183): inverted formin-2 [K23958]
Snta1 (127228286): alpha-syntrophin [K24063]
Sntb2 (127234495): beta-syntrophin [K24064]
Sntb1 (127235212): beta-syntrophin [K24064]
Synpo2 (127223068): synaptopodin-2 [K24066]
127219123: myosin-1 [K24220]
127219124: myosin-4 [K24220]
127219125: myosin-2 [K24220]
Myh8 (127219126): myosin-8 [K24220]
127219127: myosin-3 [K24220]
Myh13 (127219128): myosin-13 [K24220]
Myh15 (127226821): myosin-15 [K24220]
Myh7b (127227989): myosin-7B isoform X1 [K24220]
Fhl3 (127225341): four and a half LIM domains protein 3 [K24414]
Nrap (127233332): nebulin-related-anchoring protein [K24421]
Mybphl (127216899): myosin-binding protein H [K24494]
Mybph (127236404): myosin-binding protein H [K24494]
Myom3 (127213195): myomesin [K24495]
Myom2 (127220302): myomesin [K24495]
Myom1 (127226785): myomesin [K24495]
Nebl (127237389): nebulette [K25865]
Dtna (127235044): dystrobrevin alpha [K26998]
Sgce (127216464): epsilon-sarcoglycan [K27061]
Sgcz (127220434): zeta-sarcoglycan [K27062]
Xirp1 (127213076): xin actin-binding repeat-containing protein [K27381]
Xirp2 (127222457): xin actin-binding repeat-containing protein [K27381]
Ckm (127239035): creatine kinase M-type [K27382; EC 2.7.3.2]
Flnc (127215386): filamin-C [K27393]
Tmem43 (127236007): transmembrane protein 43 [K27488]
